Selenocysteinyl-tRNA(Sec) biosynthesis in Dethiosulfatibacter aminovorans DSM 17477

Class: Aminoacyl-tRNA biosynthesis. Proteins placed by automatic annotation (unreviewed entries).

Sub-pathway: L-seryl-tRNA(Sec) from L-serine and tRNA(Sec)
Step 1 of 1: serine--tRNA ligase (EC 6.1.1.11). Genes: serS (SAMN02745751_00182, A0A1M6ANQ5)
  tRNA(Ser) + L-serine + ATP = L-seryl-tRNA(Ser) + AMP + diphosphate + H(+) [RHEA:12292]
  tRNA(Sec) + L-serine + ATP = L-seryl-tRNA(Sec) + AMP + diphosphate + H(+) [RHEA:42580]

Sub-pathway: selenocysteinyl-tRNA(Sec) from L-seryl-tRNA(Sec) (bacterial route)
Step 1 of 1: L-seryl-tRNA(Sec) selenium transferase (EC 2.9.1.1). Genes: selA (SAMN02745751_00725, A0A1M6CYY6)
  L-seryl-tRNA(Sec) + selenophosphate + H(+) = L-selenocysteinyl-tRNA(Sec) + phosphate [RHEA:22728]
